Bv1_021530_jxgt targets
Beta vulgaris, PlantRegMap

Method: promoter scan with the factor's binding motif, no further support

Genes with the motif in their promoter (148):
Bv5_115111z1635, Bv9_224420_kzhp, Bv7_158080_wxiy, Bv_032180_shjq, Bv3_067680_fjyy, Bv7_175350_qfkx, Bv4_074050_fchq, Bv4_086840_rres, Bv_011811z364, Bv4_084280_wqeg, Bv6_133270_etuu, Bv6_151660_crgu, Bv2_047790_oiiu, Bv2_040750_pozt, Bv2_033460_cdwy, Bv_011680_xzig, Bv2_030030_uode, Bv7_167471z2552, Bv3_051600_tudn, Bv3_053640_emys, Bv_003220_kikm, Bv1_019020_ehxq, Bv5_109420_gnzf, Bv_043011z9203, Bv7_173450_yufh,
Bv_025901z2426, Bv1_009220_xjwe, Bv7_173730_cjqt, Bv9_206880_rowz, Bv7_171040_znju, Bv2_027580_fefm, Bv4_078400_ycsz, Bv6_133710_eszy, Bv2_032000_mewc, Bv2_026030_fasp, Bv1_015690_cetq, Bv7_176910_augr, Bv3_067110_wsue, Bv1_022110_sttm, Bv9_216420_cpor, Bv7_169220_jhft, Bv2_037670_dqyh, Bv5_102740_astf, Bv4_096900_dhxo, Bv1_014330_ttrp, Bv4_072130_hykg, Bv5_107750_yeod, Bv6_142140_icux, Bv8_185600_pnuk, Bv6_129470_ckex,
Bv_036151z5405, Bv4_093390_irgd, Bv4_075140_xepo, Bv8_184061z2716, Bv5_111560_tcwd, Bv7_164691z2433, Bv7_157300_nzga, Bv3_064260_iwgo, Bv3_068920_kzid, Bv1_007990_hyna, Bv_020171z1316, Bv7_166240_fxto, Bv6_142850_oraq, Bv7_159890_ccnp, Bv_033711z4539, Bv1_004810_ikds, Bv3_048800_ozom, Bv6_148900_wndm, Bv2_040510_ywjr, Bv7_167470_wauz, Bv9_221970_tuaz, Bv3_068040_epjf, Bv1_001240_xrne, Bv8_201790_exjr, Bv2_043680_qfjt,
Bv7_178860_gedd, Bv1_016400_jjoj, Bv_041821z8154, Bv7_172790_fjsr, Bv4_095470_irwa, Bv7_158770_qjpf, Bv7_176140_gidw, Bv6_139751z1881, Bv5_115080_uppp, Bv6_132330_odki, Bv5_107710_jpnn, Bv5_115081z1634, Bv_013660_ncca, Bv6_135560_wyxk, Bv_036261z5477, Bv2_038130_dmpq, Bv8_201800_asue, Bv_023411z1935, Bv3_049930_fnoe, Bv_002570_dmif, Bv2_040490_skyo, Bv_019640_wjrc, Bv7_177080_crwf, Bv5_121670_dwjj, Bv4_093080_afxn,
Bv1_022380_cxem, Bv1_017510_akrj, Bv3_065920_hxup, Bv_010510_emcw, Bv_005191z160, Bv9_211320_fwjf, Bv9_214580_gyzo, Bv2_033110_igzd, Bv4_073760_wpqs, Bv2_028541z339, Bv7_170430_grew, Bv9_205670_xuiq, Bv2_040550_wexo, Bv6_136240_xjix, Bv_000380_meew, Bv_029441z3260, Bv6_143091z1999, Bv4_096611z1280, Bv5_115081z1633, Bv_031860_adzs, Bv3_068370_asow, Bv7_170590_mqop, Bv6_127180_mtmy, Bv7_166821z2529, Bv6_144640_uyzy,
Bv8_191570_gpuc, Bv9_211490_ainc, Bv8_189410_thow, Bv8_180980_ezxd, Bv_016431z598, Bv1_019760_htys, Bv4_083910_fzau, Bv4_078740_xecr, Bv6_154631z2207, Bv_039881z7102, Bv_029241z3194, Bv3_060580_smcc, Bv2_039391z518, Bv7_162981z2355, Bv6_155760_nysu, Bv5_108331z1414, Bv5_111400_mepk, Bv1_000090_pnxw, Bv5_104930_erjn, Bv6_138120_cspp, Bv4_074200_assq, Bv9_206050_juqz, Bv1_015340_gfmt
